Ubiquinone biosynthesis in Woronichinia naegeliana WA131

Genome GCA_025370055.1 (Cyanobacteriota); 7 of 9 orthologous groups present.

- UbiC, Chorismate lyase (COG3161; EC 4.1.3.40): KA717_15545 (UXE63837.1, 190 aa)
  chorismate = 4-hydroxybenzoate + pyruvate
- UbiA, 4-hydroxybenzoate polyprenyltransferase (COG0382; EC 2.5.1.39): KA717_19185 (UXE64410.1, 331 aa), KA717_23280 (UXE58912.1, 313 aa), KA717_28440 (UXE59654.1, 292 aa)
  an all-trans-polyprenyl diphosphate + 4-hydroxybenzoate = a 4-hydroxy-3-(all-trans-polyprenyl)benzoate + diphosphate
- UbiD, 3-polyprenyl-4-hydroxybenzoate decarboxylase catalytic subunit (COG0043; EC 4.1.1.98): KA717_14440 (UXE63675.1, 501 aa)
  a 4-hydroxy-3-(all-trans-polyprenyl)benzoate + H(+) = a 2-(all-trans-polyprenyl)phenol + CO2
- UbiX, 3-polyprenyl-4-hydroxybenzoate decarboxylase partner subunit (COG0163; EC 2.5.1.129): KA717_26480 (UXE59370.1, 204 aa)
  dimethylallyl phosphate + FMNH2 = prenylated FMNH2 + phosphate
- UbiH, 2-polyprenyl-6-methoxyphenol hydroxylase (COG0654; EC 1.14.13.240): KA717_08270 (UXE62710.1, 471 aa), KA717_20510 (UXE58458.1, 416 aa)
  a 2-(all-trans-polyprenyl)phenol + NADPH + O2 + H(+) = a 3-(all-trans-polyprenyl)benzene-1,2-diol + NADP(+) + H2O
- AarF, Probable protein kinase of UbiI (COG0661): KA717_07010 (UXE62503.1, 564 aa), KA717_11010 (UXE63141.1, 587 aa), KA717_24175 (UXE59036.1, 662 aa), KA717_24540 (UXE59099.1, 561 aa)
- UbiG, 2-polyprenyl-6-hydroxyphenol methylase (COG2227; EC 2.1.1.222): KA717_07070 (UXE62514.1, 276 aa), KA717_09005 (UXE62823.1, 229 aa), KA717_18045 (UXE64224.1, 243 aa), KA717_24890 (UXE59147.1, 216 aa), KA717_30465 (UXE59973.1, 210 aa), KA717_31810 (UXE64832.1, 396 aa), KA717_37210 (UXE60995.1, 277 aa), KA717_37355 (UXE61018.1, 399 aa), KA717_37425 (UXE61032.1, 247 aa), KA717_39845 (UXE61413.1, 1581 aa)
  a 3-(all-trans-polyprenyl)benzene-1,2-diol + S-adenosyl-L-methionine = a 2-methoxy-6-(all-trans-polyprenyl)phenol + S-adenosyl-L-homocysteine + H(+)
Not found in this genome: COQ7 (COG2941), COQ4 (COG5031)
